Organism: Stenotrophomonas pictorum JCM 9942. Proteins placed by automatic annotation (unreviewed entries).

Sub-pathway: pyridoxine 5'-phosphate from D-erythrose 4-phosphate
Step 3 of 5: phosphoserine transaminase (EC 2.6.1.52). Genes: serC (ARC78_13995, A0A0R0AFV7)
  O-phospho-L-serine + 2-oxoglutarate = 3-phosphooxypyruvate + L-glutamate [RHEA:14329]
  4-(phosphooxy)-L-threonine + 2-oxoglutarate = (R)-3-hydroxy-2-oxo-4-phosphooxybutanoate + L-glutamate [RHEA:16573]
Step 4 of 5: 4-hydroxythreonine-4-phosphate dehydrogenase (EC 1.1.1.262). Genes: pdxA (ARC78_11970, A0A0R0AF93)
  4-(phosphooxy)-L-threonine + NAD(+) = 3-amino-2-oxopropyl phosphate + CO2 + NADH [RHEA:32275]
Step 5 of 5: pyridoxine 5'-phosphate synthase (EC 2.6.99.2). Genes: pdxJ (ARC78_05360, A0A0R0AHR7)
  3-amino-2-oxopropyl phosphate + 1-deoxy-D-xylulose 5-phosphate = pyridoxine 5'-phosphate + phosphate + 2 H2O + H(+) [RHEA:15265]

Pathway: pyridoxine 5'-phosphate biosynthesis (cofactor biosynthesis) in Stenotrophomonas pictorum JCM 9942.
